Organism: Zea mays Oh43
Source: MaizeGDB_E2P2_Oh43 E2P2 pathway table (computationally predicted pathway/genome database)

Reaction steps:
1. D-ribulose 5-phosphate <=> D-xylulose 5-phosphate (EC 5.1.3.1)
   enzyme: ribulose-phosphate 3-epimerase, encoded by Zm00039ab005660, Zm00039ab324560, Zm00039ab410460
2. D-ribulose 5-phosphate <=> D-ribose 5-phosphate (EC 5.3.1.6)
   enzyme: ribose-5-phosphate isomerase, encoded by Zm00039ab029810, Zm00039ab164480, Zm00039ab218330, Zm00039ab307140
3. D-ribose 5-phosphate + D-xylulose 5-phosphate <=> D-sedoheptulose 7-phosphate + D-glyceraldehyde 3-phosphate (EC 2.2.1.1)
   enzyme: transketolase, encoded by Zm00039ab087520, Zm00039ab385920
   follows step 1
4. D-sedoheptulose 7-phosphate + D-glyceraldehyde 3-phosphate <=> β-D-fructofuranose 6-phosphate + D-erythrose 4-phosphate (EC 2.2.1.2)
   enzyme: transaldolase, encoded by Zm00039ab144350, Zm00039ab174620, Zm00039ab371970
5. D-erythrose 4-phosphate + D-xylulose 5-phosphate <=> β-D-fructofuranose 6-phosphate + D-glyceraldehyde 3-phosphate (EC 2.2.1.1)
   enzyme: transketolase, encoded by Zm00039ab087520, Zm00039ab385920

Genes (12): Zm00039ab005660, Zm00039ab324560, Zm00039ab410460, Zm00039ab029810, Zm00039ab164480, Zm00039ab218330, Zm00039ab307140, Zm00039ab087520, Zm00039ab385920, Zm00039ab144350, Zm00039ab174620, Zm00039ab371970

This is the pathway pentose phosphate pathway (non-oxidative branch)

Identifier: NONOXIPENT-PWY
Pathway class: Pentose Phosphate Pathways
Linked pathways: D-ribulose 5-phosphate -> pentose phosphate pathway (oxidative branch) I
Evidence in the reference record: experimental

Summary (from the reference record of this pathway):
General Information: The pentose phosphate pathway is an alternative way of oxidizing glucose. This oxidation is coupled with NADPH synthesis. The pathway has two primary reaction sequences: the pentose phosphate pathway (oxidative branch) I and the pentose phosphate pathway (non-oxidative branch). In the former, β-D-glucose 6-phosphate is oxidized to D-ribulose 5-phosphate; this step is the source of reducing equivalents for biosynthesis reactions in the shape of NADPH. The subsequent non-oxidative portion (the branch represented here) represents a series of transaldolase and transketolase reactions, in which D-ribulose 5-phosphate is converted into β-D-fructofuranose 6-phosphate and D-glyceraldehyde 3-phosphate. As a result this pathway is a source of reducing power and is also important for the conversion of hexoses to pentoses. This pathway is usually understood to be cytosolic. However, it was shown in spinach that the complete set of pentose phosphate pathway enzymes could be found in the chloroplasts of leaf cells, whereas only enzymes covering the first two steps of the pathway could be found in the cytosol [PMID 12228497]. Additional information on the pathway and its enzymatic regulation can be found in.
